Fatty acid biosynthesis in Leifsonia xyli subsp. cynodontis DSM 46306

Class: Lipid metabolism. Proteins placed by automatic annotation (unreviewed entries).

Member: beta-ketoacyl-[acyl-carrier-protein] synthase I (EC 2.3.1.41); beta-ketoacyl-[acyl-carrier-protein] synthase II (EC 2.3.1.179). Genes: O159_13770 (U3P6M9)
  a fatty acyl-[ACP] + malonyl-[ACP] + H(+) = a 3-oxoacyl-[ACP] + holo-[ACP] + CO2 [RHEA:22836]
  (9Z)-hexadecenoyl-[ACP] + malonyl-[ACP] + H(+) = 3-oxo-(11Z)-octadecenoyl-[ACP] + holo-[ACP] + CO2 [RHEA:55040]
Other members. Genes: acpP (O159_13760, U3P564)
